MapMan bin: Cell wall organisation > cellulose > cellulose synthase complex (CSC) > secondary cell wall CSC
Species: Saccharum spontaneum
Database: MapMan bin assignment (PLAZA 5.0)
Identifier: 21.1.1.5
Parent bin: Cell wall organisation > cellulose > cellulose synthase complex (CSC)
Child terms with annotated genes: Cell wall organisation > cellulose > cellulose synthase complex (CSC) > secondary cell wall CSC > regulatory protein (TED) (2)

Cell wall organisation > cellulose > cellulose synthase complex (CSC) > secondary cell wall CSC > regulatory protein (TED) (2):
- Sspon.06G0013270-1A
- Sspon.06G0013270-2C
